Molybdopterin biosynthesis in Crenobacter caeni

Class: Cofactor biosynthesis. Proteins placed by automatic annotation (unreviewed entries).

Member: molybdopterin synthase (EC 2.8.1.12). Genes: GZH52_05510 (A0A6B2KQ80)
  2 [molybdopterin-synthase sulfur-carrier protein]-C-terminal-Gly-aminoethanethioate + cyclic pyranopterin phosphate + H2O = molybdopterin + 2 [molybdopterin-synthase sulfur-carrier protein]-C-terminal Gly-Gly + 2 H(+) [RHEA:26333]
Member: molybdopterin adenylyltransferase (EC 2.7.7.75). Genes: mog (GZH52_05525, A0A6B2KPV8)
  molybdopterin + ATP + H(+) = adenylyl-molybdopterin + diphosphate [RHEA:31331]
Member: molybdopterin molybdotransferase (EC 2.10.1.1). Genes: GZH52_05520 (A0A6B2KPX1)
  adenylyl-molybdopterin + molybdate = Mo-molybdopterin + AMP + H(+) [RHEA:35047]
Member: GTP 3',8-cyclase (EC 4.1.99.22). Genes: moaA (GZH52_13100, A0A6B2KU95), moaA (GZH52_14670, A0A6B2KUS8)
  GTP + AH2 + S-adenosyl-L-methionine = (8S)-3',8-cyclo-7,8-dihydroguanosine 5'-triphosphate + 5'-deoxyadenosine + L-methionine + A + H(+) [RHEA:49576]
Member: cyclic pyranopterin monophosphate synthase (EC 4.6.1.17). Genes: moaC (GZH52_06960, A0A6B2KQL6), moaC (GZH52_14865, A0A6B2KVB5)
  (8S)-3',8-cyclo-7,8-dihydroguanosine 5'-triphosphate = cyclic pyranopterin phosphate + diphosphate [RHEA:49580]
